Glutamine biosynthesis in Viridibacillus JNUCC-6

Genome GCF_015159555.1 (Bacilli); 6 of 6 orthologous groups present.

- GdhA, Glutamate dehydrogenase (COG0334; EC 1.4.1.2;EC 1.4.1.4): JNUCC6_RS07325 (WP_053416224.1, 364 aa), JNUCC6_RS10460 (WP_038188476.1, 414 aa), JNUCC6_RS21645 (WP_193738982.1, 457 aa)
  L-glutamate + NAD(+) + H2O = 2-oxoglutarate + NH4(+) + NADH + H(+); L-glutamate + NADP(+) + H2O = 2-oxoglutarate + NH4(+) + NADPH + H(+)
- GlnA, Glutamine synthetase (COG0174; EC 6.3.1.2): JNUCC6_RS20405 (WP_193738778.1, 444 aa)
  L-glutamate + NH4(+) + ATP = L-glutamine + ADP + phosphate + H(+)
- GltB1, Glutamate synthase domain 1 (COG0067; EC 1.4.1.13): JNUCC6_RS10715 (WP_193740850.1, 1507 aa)
  2 L-glutamate + NADP(+) = L-glutamine + 2-oxoglutarate + NADPH + H(+)
- GltB2, Glutamate synthase domain 2 (COG0069; EC 1.4.1.13): JNUCC6_RS10715 (WP_193740850.1, 1507 aa), JNUCC6_RS18195 (WP_193738448.1, 524 aa)
  2 L-glutamate + NADP(+) = L-glutamine + 2-oxoglutarate + NADPH + H(+)
- GltB3, Glutamate synthase domain 3 (COG0070; EC 1.4.1.13): JNUCC6_RS10715 (WP_193740850.1, 1507 aa)
  2 L-glutamate + NADP(+) = L-glutamine + 2-oxoglutarate + NADPH + H(+)
- GltD, NADPH-dependent glutamate synthase small chain (COG0493; EC 1.4.1.13): JNUCC6_RS10710 (WP_193740849.1, 492 aa)
  2 L-glutamate + NADP(+) = L-glutamine + 2-oxoglutarate + NADPH + H(+)
